Glyoxylate cycle in Kribbella jiaozuonensis

Class: Carbohydrate metabolism. Proteins placed by automatic annotation (unreviewed entries).

Sub-pathway: (S)-malate from isocitrate
Step 2 of 2: malate synthase (EC 2.3.3.9). Genes: aceB (FDA38_01700, A0A4V5UY17)
  glyoxylate + acetyl-CoA + H2O = (S)-malate + CoA + H(+) [RHEA:18181]
